L-isoleucine biosynthesis in Streptomyces parvus

Class: Amino-acid biosynthesis. Proteins placed by automatic annotation (unreviewed entries).

Sub-pathway: 2-oxobutanoate from pyruvate
Step 1 of 3: (R)-citramalate synthase (EC 2.3.3.21). Genes: FY004_38625 (A0A5D4HJG8)
  pyruvate + acetyl-CoA + H2O = (3R)-citramalate + CoA + H(+) [RHEA:19045]

Sub-pathway: L-isoleucine from 2-oxobutanoate
Step 1 of 4: acetolactate synthase (EC 2.2.1.6). Genes: ilvN (FY004_20540, A0A5D4J540), FY004_20545 (A0A5D4J644)
  2 pyruvate + H(+) = (2S)-2-acetolactate + CO2 [RHEA:25249]
Step 2 of 4: ketol-acid reductoisomerase (NADP(+)) (EC 1.1.1.86); ketol-acid reductoisomerase [NAD(P)(+)] (EC 1.1.1.383). Genes: ilvC (FY004_20535, A0A5D4J866)
  (2R)-2,3-dihydroxy-3-methylbutanoate + NADP(+) = (2S)-2-acetolactate + NADPH + H(+) [RHEA:22068]
  (2R,3R)-2,3-dihydroxy-3-methylpentanoate + NADP(+) = (S)-2-ethyl-2-hydroxy-3-oxobutanoate + NADPH + H(+) [RHEA:13493]
Step 3 of 4: dihydroxy-acid dehydratase (EC 4.2.1.9). Genes: ilvD (FY004_38495, A0A5D4HMA9)
  (2R,3R)-2,3-dihydroxy-3-methylpentanoate = (S)-3-methyl-2-oxopentanoate + H2O [RHEA:27694]
  (2R)-2,3-dihydroxy-3-methylbutanoate = 3-methyl-2-oxobutanoate + H2O [RHEA:24809]
Step 4 of 4: branched-chain-amino-acid transaminase (EC 2.6.1.42). Genes: FY004_36295 (A0A5D4I3P6)
  L-valine + 2-oxoglutarate = 3-methyl-2-oxobutanoate + L-glutamate [RHEA:24813]
  L-isoleucine + 2-oxoglutarate = (S)-3-methyl-2-oxopentanoate + L-glutamate [RHEA:24801]
  L-leucine + 2-oxoglutarate = 4-methyl-2-oxopentanoate + L-glutamate [RHEA:18321]
